Organism: Ananas comosus
Source: MapMan bin assignment (PLAZA 5.0)

Citrate synthase (1):
Aco015687

Aconitase (4):
- Aco009034
- LOC109713589 (aconitate hydratase, cytoplasmic-like)
- LOC109720243 (putative aconitate hydratase, cytoplasmic)
- LOC109724911 (aconitate hydratase, cytoplasmic)

Isocitrate dehydrogenase heterodimer (3):
- Aco024224
- Aco004534
- Aco030333

2-oxoglutarate dehydrogenase complex (5):
Aco007341, Aco010969, Aco019050, LOC109718221, LOC109723651

Succinyl-CoA ligase heterodimer (3):
Aco030093, LOC109713312, Aco007755

Succinate dehydrogenase complex (16):
- Aco014506
- Aco000977
- Aco015995
- LOC109710134 (succinate dehydrogenase [ubiquinone] iron-sulfur subunit 1, mitochondrial-like)
- Aco014511
- Aco013117
- Aco005004
- Aco010697
- Aco019062
- Aco025091
- LOC109723028 (succinate dehydrogenase assembly factor 2, mitochondrial-like)
- Aco002423
- LOC109709779 (succinate dehydrogenase subunit 6, mitochondrial)
- LOC109715166 (succinate dehydrogenase [ubiquinone] flavoprotein subunit, mitochondrial)
- LOC109726729 (succinate dehydrogenase subunit 5, mitochondrial)
- Aco002813

Fumarase (2):
- Aco002502
- LOC109724355 (fumarate hydratase 1, mitochondrial-like)

Mitochondrial NAD-dependent malate dehydrogenase (2):
- LOC109722449 (malate dehydrogenase, mitochondrial-like)
- LOC109710251 (malate dehydrogenase, mitochondrial-like)

Mitochondrial NAD-dependent malic enzyme (1):
Aco016569

MapMan bin: Cellular respiration > tricarboxylic acid cycle
Identifier: 2.3
Parent bin: Cellular respiration
Child terms with annotated genes: Cellular respiration > tricarboxylic acid cycle > citrate synthase (1); Cellular respiration > tricarboxylic acid cycle > aconitase (4); Cellular respiration > tricarboxylic acid cycle > isocitrate dehydrogenase heterodimer (3); Cellular respiration > tricarboxylic acid cycle > 2-oxoglutarate dehydrogenase complex (5); Cellular respiration > tricarboxylic acid cycle > succinyl-CoA ligase heterodimer (3); Cellular respiration > tricarboxylic acid cycle > succinate dehydrogenase complex (16); Cellular respiration > tricarboxylic acid cycle > fumarase (2); Cellular respiration > tricarboxylic acid cycle > mitochondrial NAD-dependent malate dehydrogenase (2); Cellular respiration > tricarboxylic acid cycle > mitochondrial NAD-dependent malic enzyme (1)
